Organism: Beta vulgaris subsp. vulgaris
Source: MapMan bin assignment (MapMan store resource 534)

Genes assigned to this bin (2):
- bv2_044720_cgkg
- bv5_106360_ipey

MapMan bin: Photosynthesis > photorespiration > glycine decarboxylase complex > lipoamide-containing component H-protein
Identifier: 1.3.4.4
Parent bin: Photosynthesis > photorespiration > glycine decarboxylase complex
